Organism: Anaerotruncus massiliensis (ex Liu et al. 2021). Proteins placed by automatic annotation (unreviewed entries).

Member: tRNA (guanine(46)-N(7))-methyltransferase (EC 2.1.1.33). Genes: trmB (D4A47_10260, A0A498CKC2)
  guanosine(46) in tRNA + S-adenosyl-L-methionine = N(7)-methylguanosine(46) in tRNA + S-adenosyl-L-homocysteine [RHEA:42708]

Pathway: N(7)-methylguanine-tRNA biosynthesis (trna modification) in Anaerotruncus massiliensis (ex Liu et al. 2021).
